One subsystem of AGORA2 Desmospora sp 8437, a genome-scale metabolic model of Desmospora sp 8437, version 2.01: 10 reactions and 7 genes.

1. 3,4-Dihydroxy-2-butanone-4-phosphate synthase, EC 4.1.99.12
   D-ribulose 5-phosphate(2-) => 3,4-dihydroxy-2-butanone 4-phosphate + Formate + H+  (cytosol)
   Genes: HMPREF9374_RS01650 and HMPREF9374_RS01650
   MetaNetX MNXR26412

2. riboflavin synthase, EC 2.5.1.9
   4-(1-D-Ribitylamino)-5-aminouracil + 3,4-dihydroxy-2-butanone 4-phosphate => 6,7-Dimethyl-8-(1-D-ribityl)lumazine + 2 H2O + phosphate  (cytosol)
   Genes: HMPREF9374_RS01655
   MetaNetX MNXR82301

3. riboflavin synthase, EC 2.5.1.9
   2 6,7-Dimethyl-8-(1-D-ribityl)lumazine => 4-(1-D-Ribitylamino)-5-aminouracil + Riboflavin  (cytosol)
   Genes: HMPREF9374_RS01645
   MetaNetX MNXR84099

4. Riboflavin Kinase, EC 2.7.1.26
   ATP + Riboflavin => ADP + FMN + H+  (cytosol)
   Genes: HMPREF9374_RS03010 and HMPREF9374_RS03010
   KEGG R00549; MetaNetX MNXR103429

5. FMN Adenylyltransferase, EC 2.7.7.2
   ATP + FMN + H+ => FAD + Diphosphate  (cytosol)
   Genes: HMPREF9374_RS03010 and HMPREF9374_RS03010
   Rhea 17240; KEGG R00161; MetaNetX MNXR95501

6. GTP cyclohydrolase II, EC 3.5.4.25
   GTP + 3 H2O => 2,5-Diamino-6-hydroxy-4-(5-phosphoribosylamino)-pyrimidine + Formate + 2 H+ + Diphosphate  (cytosol)
   Genes: HMPREF9374_RS01650
   MetaNetX MNXR2835

7. diaminohydroxyphosphoribosylaminopyrimidine deaminase, EC 3.5.4.26
   2,5-Diamino-6-hydroxy-4-(5-phosphoribosylamino)-pyrimidine + H2O + H+ => 5-Amino-6-(5-phosphoribosylamino)uracil + Ammonium  (cytosol)
   Genes: HMPREF9374_RS01640 and HMPREF9374_RS01640
   MetaNetX MNXR82287

8. 5-amino-6-(5-phosphoribosylamino)uracil reductase, EC 1.1.1.193
   5-Amino-6-(5-phosphoribosylamino)uracil + H+ + NADPH => 5-Amino-6-(5-phosphoribitylamino)uracil + NADP+  (cytosol)
   Genes: HMPREF9374_RS01640
   MetaNetX MNXR745

9. GTP diphosphokinase, EC 2.7.6.5
   ATP + GTP => AMP + Guanosine 3-diphosphate 5-triphosphate + H+  (cytosol)
   Genes: HMPREF9374_RS07285
   MetaNetX MNXR69192

10. 5-Nucleotidase (dTMP), EC 3.1.3.35, 3.1.3.5, 3.1.3.89
   H2O + NMN => phosphate + N-Ribosylnicotinamide  (cytosol)
   Genes: HMPREF9374_RS13820
   MetaNetX MNXR15016

Genes: HMPREF9374_RS01640, HMPREF9374_RS01650, HMPREF9374_RS03010, HMPREF9374_RS07285, HMPREF9374_RS13820, HMPREF9374_RS01655, HMPREF9374_RS01645

Subsystem: Vitamin B2 metabolism